# Purine metabolism - Photobacterium piscicola
KEGG pathway ppil00230
Organism: Photobacterium piscicola (Prokaryotes > Bacteria > other Gammaproteobacteria > Photobacterium)
Genes are placed on KEGG's reference pathway by orthology. The organism may not use every step.
Only part of this genome's gene assignments is listed here.
Class: Metabolism > Nucleotide metabolism

De novo purine biosynthesis, PRPP + glutamine => IMP (module M00048, complete in this genome)
Step 1: 5-Phospho-alpha-D-ribose 1-diphosphate + L-Glutamine => 5-Phosphoribosylamine. 5-Phosphoribosylamine + Diphosphate + L-Glutamate <=> L-Glutamine + 5-Phospho-alpha-D-ribose 1-diphosphate + H2O (R01072, EC 2.4.2.14). Catalysed by amidophosphoribosyltransferase: purF (ACJZU6_06050).
Step 2: 5-Phosphoribosylamine => 5'-Phosphoribosylglycinamide. ATP + 5-Phosphoribosylamine + Glycine <=> ADP + Orthophosphate + 5'-Phosphoribosylglycinamide (R04144, EC 6.3.4.13). Catalysed by phosphoribosylamine---glycine ligase: purD (ACJZU6_00595).
Step 3: 5'-Phosphoribosylglycinamide => 5'-Phosphoribosyl-N-formylglycinamide. 10-Formyltetrahydrofolate + 5'-Phosphoribosylglycinamide <=> Tetrahydrofolate + 5'-Phosphoribosyl-N-formylglycinamide (R04325, EC 2.1.2.2). Catalysed by phosphoribosylglycinamide formyltransferase 1: purN (ACJZU6_05010).
Step 4: 5'-Phosphoribosyl-N-formylglycinamide => 2-(Formamido)-N1-(5'-phosphoribosyl)acetamidine. ATP + 5'-Phosphoribosyl-N-formylglycinamide + L-Glutamine + H2O <=> ADP + Orthophosphate + 2-(Formamido)-N1-(5'-phosphoribosyl)acetamidine + L-Glutamate (R04463, EC 6.3.5.3). Catalysed by phosphoribosylformylglycinamidine synthase: purL (ACJZU6_12805).
Step 5: 2-(Formamido)-N1-(5'-phosphoribosyl)acetamidine => Aminoimidazole ribotide. ATP + 2-(Formamido)-N1-(5'-phosphoribosyl)acetamidine <=> ADP + Orthophosphate + Aminoimidazole ribotide (R04208, EC 6.3.3.1). Catalysed by phosphoribosylformylglycinamidine cyclo-ligase: purM (ACJZU6_05015).
Step 6: Aminoimidazole ribotide => 5-Carboxyamino-1-(5-phospho-D-ribosyl)imidazole. Reaction R07404.
Step 7: 5-Carboxyamino-1-(5-phospho-D-ribosyl)imidazole <=> 1-(5-Phospho-D-ribosyl)-5-amino-4-imidazolecarboxylate (R07405, EC 5.4.99.18). Catalysed by 5-(carboxyamino)imidazole ribonucleotide mutase: purE (ACJZU6_01460).
Step 8: 1-(5-Phospho-D-ribosyl)-5-amino-4-imidazolecarboxylate <=> 1-(5'-Phosphoribosyl)-5-amino-4-(N-succinocarboxamide)-imidazole. Reaction R04591.
Step 9: 1-(5'-Phosphoribosyl)-5-amino-4-(N-succinocarboxamide)-imidazole <=> 1-(5'-Phosphoribosyl)-5-amino-4-imidazolecarboxamide. 1-(5'-Phosphoribosyl)-5-amino-4-(N-succinocarboxamide)-imidazole <=> Fumarate + 1-(5'-Phosphoribosyl)-5-amino-4-imidazolecarboxamide (R04559, EC 4.3.2.2). Catalysed by adenylosuccinate lyase: purB (ACJZU6_06570).
Step 10: 1-(5'-Phosphoribosyl)-5-amino-4-imidazolecarboxamide => 1-(5'-Phosphoribosyl)-5-formamido-4-imidazolecarboxamide. 10-Formyltetrahydrofolate + 1-(5'-Phosphoribosyl)-5-amino-4-imidazolecarboxamide <=> Tetrahydrofolate + 1-(5'-Phosphoribosyl)-5-formamido-4-imidazolecarboxamide (R04560, EC 2.1.2.3). Catalysed by phosphoribosylaminoimidazolecarboxamide formyltransferase / IMP cyclohydrolase: purH (ACJZU6_00590).
Step 11: 1-(5'-Phosphoribosyl)-5-formamido-4-imidazolecarboxamide <=> IMP. IMP + H2O <=> 1-(5'-Phosphoribosyl)-5-formamido-4-imidazolecarboxamide (R01127, EC 3.5.4.10). Catalysed by phosphoribosylaminoimidazolecarboxamide formyltransferase / IMP cyclohydrolase: purH.

Guanine ribonucleotide biosynthesis, IMP => GDP,GTP (module M00050, partly present)
Step 1: IMP => Xanthosine 5'-phosphate. IMP + NAD+ + H2O <=> Xanthosine 5'-phosphate + NADH + H+ (R01130, EC 1.1.1.205). Catalysed by IMP dehydrogenase: guaB (ACJZU6_12850).
Step 2: Xanthosine 5'-phosphate => GMP. ATP + Xanthosine 5'-phosphate + Ammonia <=> AMP + Diphosphate + GMP (R01230, EC 6.3.5.2). Catalysed by GMP synthase (glutamine-hydrolysing): guaA (ACJZU6_12845). Alternatively: ATP + Xanthosine 5'-phosphate + L-Glutamine + H2O <=> AMP + Diphosphate + GMP + L-Glutamate (R01231, EC 6.3.5.2). Catalysed by GMP synthase (glutamine-hydrolysing): guaA.
Step 3: GMP <=> GDP. ATP + GMP <=> ADP + GDP (R00332, EC 2.7.4.8). Catalysed by guanylate kinase: gmk (ACJZU6_02385).
Step 4: GDP <=> GTP. Reaction R00330.

Adenine ribonucleotide degradation, AMP => Urate (module M00958, partly present)
Step 1: AMP => IMP. Reaction R00181.
Step 2: IMP => Inosine. IMP + H2O <=> Inosine + Orthophosphate (R01126, EC 3.1.3.5). Catalysed by 5'/3'-nucleotidase: surE (ACJZU6_04265); 5'-nucleotidase / UDP-sugar diphosphatase: ushA (ACJZU6_05405).
Step 3: From the substrate of step 1: AMP => Adenosine. AMP + H2O <=> Adenosine + Orthophosphate (R00183, EC 3.1.3.5). Catalysed by 5'/3'-nucleotidase: surE; 5'-nucleotidase / UDP-sugar diphosphatase: ushA.
Step 4: Adenosine => Inosine. Adenosine + H2O <=> Inosine + Ammonia (R01560, EC 3.5.4.4). Catalysed by adenosine deaminase: add (ACJZU6_01075).
Step 5: Inosine <=> Hypoxanthine. Inosine + Orthophosphate <=> Hypoxanthine + alpha-D-Ribose 1-phosphate (R01863, EC 2.4.2.1). Catalysed by purine-nucleoside phosphorylase: deoD (ACJZU6_05945), deoD (ACJZU6_13470), deoD (ACJZU6_17045).
Step 6: Hypoxanthine => Xanthine. Reaction R01768 or R01769.
Step 7: Xanthine => Urate. Reaction R02103 or R02107.

Adenine ribonucleotide biosynthesis, IMP => ADP,ATP (module M00049, partly present)
Step 1: IMP => N6-(1,2-Dicarboxyethyl)-AMP. Reaction R01135.
Step 2: N6-(1,2-Dicarboxyethyl)-AMP => AMP. N6-(1,2-Dicarboxyethyl)-AMP <=> Fumarate + AMP (R01083, EC 4.3.2.2). Catalysed by adenylosuccinate lyase: purB.
Step 3: AMP <=> ADP. ATP + AMP <=> 2 ADP (R00127, EC 2.7.4.3). Catalysed by adenylate kinase: adk (ACJZU6_11735).
Step 4: ADP <=> ATP. Reaction R00331.

Guanine ribonucleotide degradation, GMP => Urate (module M00959, partly present)
Step 1: GMP => Guanosine. GMP + H2O <=> Guanosine + Orthophosphate (R01227, EC 3.1.3.5). Catalysed by 5'/3'-nucleotidase: surE; 5'-nucleotidase / UDP-sugar diphosphatase: ushA.
Step 2: Guanosine <=> Guanine. Guanosine + Orthophosphate <=> Guanine + alpha-D-Ribose 1-phosphate (R02147, EC 2.4.2.1). Catalysed by purine-nucleoside phosphorylase: deoD.
Step 3: Guanine => Xanthine. Reaction R01676.
Step 4: Xanthine => Urate. Reaction R02103 or R02107.

Further reactions
1-(5'-Phosphoribosyl)-5-amino-4-imidazolecarboxamide <=> 5-Amino-4-imidazolecarboxyamide. 1-(5'-Phosphoribosyl)-5-amino-4-imidazolecarboxamide + Diphosphate <=> 5-Amino-4-imidazolecarboxyamide + 5-Phospho-alpha-D-ribose 1-diphosphate (R04378, EC 2.4.2.7). Catalysed by adenine phosphoribosyltransferase: apt (ACJZU6_11770).
AMP => Adenine. AMP + H2O <=> Adenine + D-Ribose 5-phosphate (R00182, EC 3.2.2.4). Catalysed by pyrimidine/purine-5'-nucleotide nucleosidase: ppnN (ACJZU6_04610).
Hypoxanthine => IMP. IMP + Diphosphate <=> Hypoxanthine + 5-Phospho-alpha-D-ribose 1-diphosphate (R01132, EC 2.4.2.8). Catalysed by hypoxanthine phosphoribosyltransferase: hpt (ACJZU6_03730).
Adenine <=> Deoxyadenosine. Deoxyadenosine + Orthophosphate <=> Adenine + 2-Deoxy-D-ribose 1-phosphate (R02557, EC 2.4.2.1). Catalysed by purine-nucleoside phosphorylase: deoD.
dAMP <=> dADP. ATP + dAMP <=> ADP + dADP (R01547, EC 2.7.4.3). Catalysed by adenylate kinase: adk.
dAMP <=> Deoxyadenosine. dAMP + H2O <=> Deoxyadenosine + Orthophosphate (R02088, EC 3.1.3.5, 3.1.3.89). Catalysed by 5'/3'-nucleotidase: surE; 5'-deoxynucleotidase: yfbR (ACJZU6_06135); 5'-nucleotidase / UDP-sugar diphosphatase: ushA.
Deoxyadenosine => Deoxyinosine. Deoxyadenosine + H2O <=> Deoxyinosine + Ammonia (R02556, EC 3.5.4.4). Catalysed by adenosine deaminase: add.
Deoxyinosine <=> Hypoxanthine. Deoxyinosine + Orthophosphate <=> Hypoxanthine + 2-Deoxy-D-ribose 1-phosphate (R02748, EC 2.4.2.1). Catalysed by purine-nucleoside phosphorylase: deoD.
AMP <=> Adenine. AMP + Diphosphate <=> Adenine + 5-Phospho-alpha-D-ribose 1-diphosphate (R00190, EC 2.4.2.7). Catalysed by adenine phosphoribosyltransferase: apt.
Adenosine <=> Adenine. Adenosine + Orthophosphate <=> Adenine + alpha-D-Ribose 1-phosphate (R01561, EC 2.4.2.1). Catalysed by purine-nucleoside phosphorylase: deoD.
Xanthine => Xanthosine 5'-phosphate. Xanthosine 5'-phosphate + Diphosphate <=> Xanthine + 5-Phospho-alpha-D-ribose 1-diphosphate (R02142, EC 2.4.2.22, 2.4.2.8). Catalysed by hypoxanthine phosphoribosyltransferase: hpt; xanthine phosphoribosyltransferase: gpt (ACJZU6_12615).
Xanthosine 5'-phosphate => Xanthosine. Xanthosine 5'-phosphate + H2O <=> Xanthosine + Orthophosphate (R02719, EC 3.1.3.5). Catalysed by 5'/3'-nucleotidase: surE; 5'-nucleotidase / UDP-sugar diphosphatase: ushA.
Xanthosine <=> Xanthine. Xanthosine + Orthophosphate <=> Xanthine + alpha-D-Ribose 1-phosphate (R02297, EC 2.4.2.1). Catalysed by purine-nucleoside phosphorylase: deoD.
Urea => HCO3- + Ammonia. Urea + 2 H2O <=> HCO3- + 2 Ammonia (R13420, EC 3.5.1.5). Catalysed by urease subunit alpha: ureC (ACJZU6_19950); urease subunit beta: ureB (ACJZU6_19955); urease subunit gamma: ureA (ACJZU6_19960).
P1,P4-Bis(5'-adenosyl)tetraphosphate => ADP. P1,P4-Bis(5'-adenosyl)tetraphosphate + H2O <=> 2 ADP (R00125, EC 3.6.1.41). Catalysed by bis(5'-nucleosyl)-tetraphosphatase (symmetrical): ACJZU6_14460.
ADP => dADP. dADP + Thioredoxin disulfide + H2O <=> Thioredoxin + ADP (R02017, EC 1.17.4.1). Catalysed by ribonucleoside-diphosphate reductase alpha chain: nrdA (ACJZU6_11000); ribonucleoside-diphosphate reductase beta chain: nrdB (ACJZU6_11005).
ATP => AMP. ATP + H2O <=> AMP + Diphosphate (R00087, EC 3.6.1.9). Catalysed by nucleoside triphosphate diphosphatase: mazG (ACJZU6_04230).
3',5'-Cyclic AMP => AMP. 3',5'-Cyclic AMP + H2O <=> AMP (R00191, EC 3.1.4.53). Catalysed by 3',5'-cyclic-AMP phosphodiesterase: cpdA (ACJZU6_14215).
ATP => dATP. ATP + Formate <=> dATP + CO2 + H2O (R11634, EC 1.1.98.6). Catalysed by ribonucleoside-triphosphate reductase (formate): nrdD (ACJZU6_14840).
GMP => IMP. IMP + Ammonia + NADP+ <=> GMP + NADPH + H+ (R01134, EC 1.7.1.7). Catalysed by GMP reductase: ACJZU6_15365.
Guanine => GMP. GMP + Diphosphate <=> Guanine + 5-Phospho-alpha-D-ribose 1-diphosphate (R01229, EC 2.4.2.22, 2.4.2.8). Catalysed by hypoxanthine phosphoribosyltransferase: hpt; xanthine phosphoribosyltransferase: gpt.
GDP => dGDP. dGDP + Thioredoxin disulfide + H2O <=> GDP + Thioredoxin (R02019, EC 1.17.4.1). Catalysed by ribonucleoside-diphosphate reductase alpha chain: nrdA; ribonucleoside-diphosphate reductase beta chain: nrdB.
dGMP <=> Deoxyguanosine. dGMP + H2O <=> Deoxyguanosine + Orthophosphate (R01968, EC 3.1.3.5, 3.1.3.89). Catalysed by 5'/3'-nucleotidase: surE; 5'-deoxynucleotidase: yfbR; 5'-nucleotidase / UDP-sugar diphosphatase: ushA.
dGMP <=> dGDP. ATP + dGMP <=> ADP + dGDP (R02090, EC 2.7.4.8). Catalysed by guanylate kinase: gmk.
N6-Succino-2-amino-2'-deoxyadenylate => dZMP. N6-Succino-2-amino-2'-deoxyadenylate <=> dZMP + Fumarate (R12851, EC 4.3.2.2). Catalysed by adenylosuccinate lyase: purB.
dZMP => dZDP. dZMP + ATP <=> dZDP + ADP (R12852, EC 2.7.4.8). Catalysed by guanylate kinase: gmk.
Deoxyguanosine <=> Guanine. Deoxyguanosine + Orthophosphate <=> Guanine + 2-Deoxy-D-ribose 1-phosphate (R01969, EC 2.4.2.1). Catalysed by purine-nucleoside phosphorylase: deoD.
GTP => GMP. GTP + H2O <=> GMP + Diphosphate (R00426, EC 3.6.1.9). Catalysed by nucleoside triphosphate diphosphatase: mazG.
GTP => Guanosine 3'-diphosphate 5'-triphosphate. ATP + GTP <=> AMP + Guanosine 3'-diphosphate 5'-triphosphate (R00429, EC 2.7.6.5). Catalysed by GTP pyrophosphokinase: relA (ACJZU6_04220); GTP diphosphokinase / guanosine-3',5'-bis(diphosphate) 3'-diphosphatase: spoT (ACJZU6_02375).
Guanosine 3'-diphosphate 5'-triphosphate <=> Guanosine 3',5'-bis(diphosphate). Guanosine 3'-diphosphate 5'-triphosphate + H2O <=> Guanosine 3',5'-bis(diphosphate) + Orthophosphate (R03409, EC 3.6.1.11, 3.6.1.40). Catalysed by exopolyphosphatase / guanosine-5'-triphosphate,3'-diphosphate pyrophosphatase: gppA (ACJZU6_01990), ppx (ACJZU6_13060).
Guanosine 3',5'-bis(diphosphate) <=> GDP. Guanosine 3',5'-bis(diphosphate) + H2O <=> GDP + Diphosphate (R00336, EC 3.1.7.2). Catalysed by GTP diphosphokinase / guanosine-3',5'-bis(diphosphate) 3'-diphosphatase: spoT.
GTP => dGTP. GTP + Formate <=> dGTP + CO2 + H2O (R11633, EC 1.1.98.6). Catalysed by ribonucleoside-triphosphate reductase (formate): nrdD.
ITP => IDP. ITP + H2O <=> IDP + Orthophosphate (R00719, EC 3.6.1.73). Catalysed by inosine/xanthosine triphosphatase: yjjX (ACJZU6_13420).
ITP => IMP. ITP + H2O <=> IMP + Diphosphate (R00720, EC 3.6.1.66, 3.6.1.8). Catalysed by nucleoside triphosphate diphosphatase: mazG.
ADP-ribose => D-Ribose 5-phosphate. ADP-ribose + H2O <=> AMP + D-Ribose 5-phosphate (R01054, EC 3.6.1.-). Catalysed by ADP compounds hydrolase: nudE (ACJZU6_00945).
alpha-D-Ribose 1-phosphate <=> D-Ribose 5-phosphate (R01057, EC 5.4.2.2). Catalysed by phosphoglucomutase: pgm (ACJZU6_11660).
3'-AMP => Adenosine. 3'-AMP + H2O <=> Adenosine + Orthophosphate (R01562, EC 3.1.3.6). Catalysed by 5'/3'-nucleotidase: surE.
Guanosine 3'-phosphate => Guanosine. Guanosine 3'-phosphate + H2O <=> Guanosine + Orthophosphate (R02148, EC 3.1.3.6). Catalysed by 5'/3'-nucleotidase: surE.
Sulfate => Adenylyl sulfate. ATP + Sulfate <=> Diphosphate + Adenylyl sulfate (R00529, EC 2.7.7.4). Catalysed by sulfate adenylyltransferase subunit 1: cysN (ACJZU6_00075); sulfate adenylyltransferase subunit 2: cysD (ACJZU6_00080).
Adenylyl sulfate => 3'-Phosphoadenylyl sulfate. ATP + Adenylyl sulfate <=> ADP + 3'-Phosphoadenylyl sulfate (R00509, EC 2.7.1.25). Catalysed by adenylylsulfate kinase: cysC (ACJZU6_00065).

Modules complete in this genome
De novo purine biosynthesis, PRPP + glutamine => IMP (M00048)
